Poly-(R)-3-hydroxybutanoate biosynthesis in Rhodanobacter fulvus Jip2

Class: Biopolymer metabolism. Proteins placed by automatic annotation (unreviewed entries).

Other members. Genes: UU9_10924 (I4VP42), UU9_10929 (I4VP43)
